Betaine biosynthesis via choline pathway in Halomonas halmophila

Class: Amine and polyamine biosynthesis. Proteins placed by automatic annotation (unreviewed entries).

Sub-pathway: betaine from betaine aldehyde
Step 1 of 1: betaine-aldehyde dehydrogenase (EC 1.2.1.8); choline dehydrogenase (EC 1.1.99.1). Genes: betA (HHA01_10760, A0A4Y4EWA6)
  betaine aldehyde + NAD(+) + H2O = glycine betaine + NADH + 2 H(+) [RHEA:15305]
  choline + A = betaine aldehyde + AH2 [RHEA:17433]
Step 1 of 1: betaine-aldehyde dehydrogenase (EC 1.2.1.8). Genes: betB (HHA01_10770, A0A4Y4F3B2)
  betaine aldehyde + NAD(+) + H2O = glycine betaine + NADH + 2 H(+) [RHEA:15305]
  betaine aldehyde + NADP(+) + H2O = glycine betaine + NADPH + 2 H(+) [RHEA:30067]

Not placed at a step:
Other members. Genes: betI (HHA01_10780, A0A4Y4F4N2)
